Hexose metabolism in Certhia brachydactyla

Class: Carbohydrate metabolism. Proteins placed by automatic annotation (unreviewed entries).

Member: aldose 1-epimerase (EC 5.1.3.3). Genes: Galm (CERBRA_R11466, A0A7L1W373)
  alpha-D-glucose = beta-D-glucose [RHEA:10264]
  alpha-D-galactose = beta-D-galactose [RHEA:28675]
Member: hexokinase (EC 2.7.1.1); glucokinase (EC 2.7.1.2). Genes: Hk2 (CERBRA_R11355, A0A7L1VSR9), Hk1 (CERBRA_R10877, A0A7L1WFS5)
  D-glucose + ATP = D-glucose 6-phosphate + ADP + H(+) [RHEA:17825]
  a D-hexose + ATP = a D-hexose 6-phosphate + ADP + H(+) [RHEA:22740]
  D-fructose + ATP = D-fructose 6-phosphate + ADP + H(+) [RHEA:16125]
Member: hexokinase (EC 2.7.1.1); glucokinase (EC 2.7.1.2). Genes: Gck (CERBRA_R11842, A0A7L1WFM4), Hk3 (CERBRA_R07606, A0A7L1WGH9)
  D-glucose + ATP = D-glucose 6-phosphate + ADP + H(+) [RHEA:17825]
  a D-hexose + ATP = a D-hexose 6-phosphate + ADP + H(+) [RHEA:22740]
  D-fructose + ATP = D-fructose 6-phosphate + ADP + H(+) [RHEA:16125]
  D-mannose + ATP = D-mannose 6-phosphate + ADP + H(+) [RHEA:11028]
